# Rcbtb2
Organism: Mus musculus (translated from human by orthology)
Evidence: text mining, prediction, high-throughput screens or automatic expansion of pathway diagrams; not curated as such by hand
Identifier: Q99LJ7
Protein name: RCC1 and BTB domain-containing protein 2

Text-mined or predicted regulation:
E2f4 (Transcription factor E2F4) regulates transcription of Rcbtb2 [HTRIdb, PAZAR, DoRothEA confidence D; PMID 17531812]
Runx1 regulates transcription of Rcbtb2 [PAZAR, DoRothEA confidence D; PMID 20019798]
Transcription factors without a cited paper, each regulates transcription of Rcbtb2: Cebpa, Ctcf, E2f1, Egr1, Esr1, Ets1, Fos, Foxa1, Gata2, Hnf4a, Mitf, Stat1, Tal1, Tfap2c [PAZAR, DoRothEA confidence D]; Kmt2a, Lyl1, Myb [ReMap, DoRothEA confidence D]; Spi1 [JASPAR, PAZAR, DoRothEA confidence C]